Organism: Homo sapiens

Predicted complexes listed under this subunit:
[this subunit], CCDC136 [hu.MAP3]

Subunit: CCDC88A